Organism: Triticum dicoccoides
Source: MapMan bin assignment (PLAZA 5.0)

Translocase component (1):
TRIDC4BG014960

Component MHF1 (4):
TRIDC2AG041690, TRIDC2BG044620, TRIDC3AG059780, TRIDC5AG039870

Component MHF2 (2):
TRIDC2BG052120, TRIDC2AG049390

MapMan bin: Cell cycle organisation > mitosis and meiosis > meiotic recombination > meiotic crossover > FANCM-MHF DNA remodeling complex
Identifier: 13.3.5.5.4
Parent bin: Cell cycle organisation > mitosis and meiosis > meiotic recombination > meiotic crossover
Child terms with annotated genes: Cell cycle organisation > mitosis and meiosis > meiotic recombination > meiotic crossover > FANCM-MHF DNA remodeling complex > DNA translocase component FANCM (1); Cell cycle organisation > mitosis and meiosis > meiotic recombination > meiotic crossover > FANCM-MHF DNA remodeling complex > component MHF1 (4); Cell cycle organisation > mitosis and meiosis > meiotic recombination > meiotic crossover > FANCM-MHF DNA remodeling complex > component MHF2 (2)
